Ethylbenzene degradation - Bradyrhizobium guangzhouense
KEGG pathway bgz00642
Organism: Bradyrhizobium guangzhouense (Prokaryotes > Bacteria > Alphaproteobacteria > Bradyrhizobium)
Derived from the reference map by orthology, which does not show that the pathway is active here.
Only part of this genome's gene assignments is listed here.
Class: Metabolism > Xenobiotics biodegradation and metabolism

Reactions:
- Benzoylacetyl-CoA => Acetyl-CoA + Benzoyl-CoA. Benzoylacetyl-CoA + CoA <=> Benzoyl-CoA + Acetyl-CoA (R05506, EC 2.3.1.16). Catalysed by acetyl-CoA acyltransferase: XH91_05860, XH91_29645, XH91_31235.
